Peptidoglycan recycling in Marinobacter psychrophilus

Class: Cell wall biogenesis. Proteins placed by automatic annotation (unreviewed entries).

Member: anhydro-N-acetylmuramic acid kinase (EC 2.7.1.170). Genes: anmK (ABA45_03065, A0A0H4I1M6)
  1,6-anhydro-N-acetyl-beta-muramate + ATP + H2O = N-acetyl-D-muramate 6-phosphate + ADP + H(+) [RHEA:24952]
Member: UDP-N-acetylmuramate L-alanyl-gamma-D-glutamyl-meso-2,6-diaminoheptanedioate ligase (EC 6.3.2.45). Genes: mpl (ABA45_04275, A0A0H4I5A3)
  UDP-N-acetyl-alpha-D-muramate + L-alanyl-gamma-D-glutamyl-meso-2,6-diaminopimelate + ATP = UDP-N-acetyl-alpha-D-muramoyl-L-alanyl-gamma-D-glutamyl-meso-2,6-diaminopimelate + ADP + phosphate + H(+) [RHEA:29563]
